[NiFe] hydrogenase maturation in Jannaschia seohaensis

Class: Protein modification. Proteins placed by automatic annotation (unreviewed entries).

Member. Genes: BCF38_101264 (A0A2Y9A162)
  C-terminal L-cysteinyl-[HypE protein] + carbamoyl phosphate + ATP + H2O = C-terminal S-carboxamide-L-cysteinyl-[HypE protein] + AMP + phosphate + diphosphate + H(+) [RHEA:55636]
